Organism: Spizellomyces punctatus DAOM BR117. Proteins placed by automatic annotation (unreviewed entries).

Sub-pathway: L-leucine from 3-methyl-2-oxobutanoate
Step 2 of 4: 3-isopropylmalate dehydratase (EC 4.2.1.33). Genes: SPPG_04224 (A0A0L0HJD7)
  (2R,3S)-3-isopropylmalate = (2S)-2-isopropylmalate [RHEA:32287]
Step 3 of 4: 3-isopropylmalate dehydrogenase (EC 1.1.1.85). Genes: SPPG_02655 (A0A0L0HM79)
  (2R,3S)-3-isopropylmalate + NAD(+) = 4-methyl-2-oxopentanoate + CO2 + NADH [RHEA:32271]

Not placed at a step:
Other members. Genes: SPPG_02119 (A0A0L0HPS3)

Pathway: L-leucine biosynthesis (amino-acid biosynthesis) in Spizellomyces punctatus DAOM BR117.
